# Terpenoid backbone biosynthesis - Allostella sp. ATCC 35155
KEGG pathway stel00900
Organism: Allostella sp. ATCC 35155 (Prokaryotes > Bacteria > Alphaproteobacteria > Allostella)
Projected from a reference pathway through KEGG orthologs, so not all of it need apply to this organism.
Class: Metabolism > Metabolism of terpenoids and polyketides

Terpenoids, also known as isoprenoids, are a large class of natural products consisting of isoprene (C5) units. There are two biosynthetic pathways, the mevalonate pathway and the non-mevalonate pathway or the MEP/DOXP pathway, for the terpenoid building blocks: isopentenyl diphosphate (IPP) and dimethylallyl diphosphate (DMAPP). The action of prenyltransferases then generates higher-order building blocks: geranyl diphosphate (GPP), farsenyl diphosphate (FPP), and geranylgeranyl diphosphate (GGPP), which are the precursors of monoterpenoids (C10), sesquiterpenoids (C15), and diterpenoids (C20), respectively. Condensation of these building blocks gives rise to the precursors of sterols (C30) and carotenoids (C40). The MEP/DOXP pathway is absent in higher animals and fungi, but in green plants the MEP/DOXP and mevalonate pathways co-exist in separate cellular compartments. The MEP/DOXP pathway, operating in the plastids, is responsible for the formation of essential oil monoterpenes and linalyl acetate, some sesquiterpenes, diterpenes, and carotenoids and phytol. The mevalonate pathway, operating in the cytosol, gives rise to triterpenes, sterols, and most sesquiterpenes.

C5 isoprenoid biosynthesis, non-mevalonate pathway (module M00096, partly present)
1) D-Glyceraldehyde 3-phosphate + Pyruvate <=> 1-Deoxy-D-xylulose 5-phosphate. Pyruvate + D-Glyceraldehyde 3-phosphate <=> 1-Deoxy-D-xylulose 5-phosphate + CO2 (R05636, EC 2.2.1.7). Catalysed by 1-deoxy-D-xylulose-5-phosphate synthase: dxs (STAQ_39870).
2) 1-Deoxy-D-xylulose 5-phosphate => 2-C-Methyl-D-erythritol 4-phosphate. 2-C-Methyl-D-erythritol 4-phosphate + NADP+ <=> 1-Deoxy-D-xylulose 5-phosphate + NADPH + H+ (R05688, EC 1.1.1.267). Catalysed by 1-deoxy-D-xylulose-5-phosphate reductoisomerase: dxr (STAQ_24120).
3) 2-C-Methyl-D-erythritol 4-phosphate => 4-(Cytidine 5'-diphospho)-2-C-methyl-D-erythritol. 2-C-Methyl-D-erythritol 4-phosphate + CTP <=> 4-(Cytidine 5'-diphospho)-2-C-methyl-D-erythritol + Diphosphate (R05633, EC 2.7.7.60). Catalysed by 2-C-methyl-D-erythritol 4-phosphate cytidylyltransferase: ispD (STAQ_25520); 2-C-methyl-D-erythritol 4-phosphate cytidylyltransferase / 2-C-methyl-D-erythritol 2,4-cyclodiphosphate synthase: ispDF (STAQ_23660).
4) 4-(Cytidine 5'-diphospho)-2-C-methyl-D-erythritol => 2-Phospho-4-(cytidine 5'-diphospho)-2-C-methyl-D-erythritol. 4-(Cytidine 5'-diphospho)-2-C-methyl-D-erythritol + ATP <=> 2-Phospho-4-(cytidine 5'-diphospho)-2-C-methyl-D-erythritol + ADP (R05634, EC 2.7.1.148). Catalysed by 4-diphosphocytidyl-2-C-methyl-D-erythritol kinase: ispE (STAQ_05460).
5) 2-Phospho-4-(cytidine 5'-diphospho)-2-C-methyl-D-erythritol => 2-C-Methyl-D-erythritol 2,4-cyclodiphosphate. 2-Phospho-4-(cytidine 5'-diphospho)-2-C-methyl-D-erythritol <=> 2-C-Methyl-D-erythritol 2,4-cyclodiphosphate + CMP (R05637, EC 4.6.1.12). Catalysed by 2-C-methyl-D-erythritol 4-phosphate cytidylyltransferase / 2-C-methyl-D-erythritol 2,4-cyclodiphosphate synthase: ispDF.
6) 2-C-Methyl-D-erythritol 2,4-cyclodiphosphate => 1-Hydroxy-2-methyl-2-butenyl 4-diphosphate. 2-C-Methyl-D-erythritol 2,4-cyclodiphosphate + 2 Reduced ferredoxin <=> 1-Hydroxy-2-methyl-2-butenyl 4-diphosphate + H2O + 2 Oxidized ferredoxin (R08689, EC 1.17.7.1). Catalysed by (E)-4-hydroxy-3-methylbut-2-enyl-diphosphate synthase: ispG (STAQ_13140). Alternatively: 1-Hydroxy-2-methyl-2-butenyl 4-diphosphate + H2O + Oxidized flavodoxin <=> 2-C-Methyl-D-erythritol 2,4-cyclodiphosphate + Reduced flavodoxin (R10859, EC 1.17.7.3). Catalysed by (E)-4-hydroxy-3-methylbut-2-enyl-diphosphate synthase: ispG.
7) 1-Hydroxy-2-methyl-2-butenyl 4-diphosphate => Isopentenyl diphosphate. 1-Hydroxy-2-methyl-2-butenyl 4-diphosphate + 2 Reduced ferredoxin + 2 H+ <=> Isopentenyl diphosphate + 2 Oxidized ferredoxin + H2O (R05884, EC 1.17.7.4). Catalysed by 4-hydroxy-3-methylbut-2-en-1-yl diphosphate reductase: ispH (STAQ_40300).
8) Isopentenyl diphosphate <=> Dimethylallyl diphosphate. Reaction R01123. No gene is listed for this step.

C10-C20 isoprenoid biosynthesis, bacteria (module M00364, partly present)
1) Dimethylallyl diphosphate + Isopentenyl diphosphate => Geranyl diphosphate. Dimethylallyl diphosphate + Isopentenyl diphosphate <=> Diphosphate + Geranyl diphosphate (R01658, EC 2.5.1.1). Catalysed by farnesyl diphosphate synthase: STAQ_39860.
2) Geranyl diphosphate + Isopentenyl diphosphate => trans,trans-Farnesyl diphosphate. Geranyl diphosphate + Isopentenyl diphosphate <=> Diphosphate + trans,trans-Farnesyl diphosphate (R02003, EC 2.5.1.10). Catalysed by farnesyl diphosphate synthase: STAQ_39860.
3) trans,trans-Farnesyl diphosphate + Isopentenyl diphosphate => Geranylgeranyl diphosphate. Reaction R02061. No gene is listed for this step.

Further reactions
- Acetyl-CoA <=> Acetoacetyl-CoA. 2 Acetyl-CoA <=> CoA + Acetoacetyl-CoA (R00238, EC 2.3.1.16, 2.3.1.9). Catalysed by acetyl-CoA C-acetyltransferase: STAQ_14270, STAQ_19490, STAQ_32100, STAQ_44420.
- trans-Anhydromevalonate 5-phosphate => Isopentenyl phosphate. trans-Anhydromevalonate 5-phosphate <=> Isopentenyl phosphate + CO2 (R12895, EC 4.1.1.126). Catalysed by flavin prenyltransferase: ubiX (STAQ_33620).
- 1-Hydroxy-2-methyl-2-butenyl 4-diphosphate => Dimethylallyl diphosphate. Dimethylallyl diphosphate + 2 Oxidized ferredoxin + H2O <=> 1-Hydroxy-2-methyl-2-butenyl 4-diphosphate + 2 Reduced ferredoxin + 2 H+ (R08210, EC 1.17.7.4). Catalysed by 4-hydroxy-3-methylbut-2-en-1-yl diphosphate reductase: ispH.
- trans,trans-Farnesyl diphosphate => di-trans,poly-cis-Undecaprenyl diphosphate. trans,trans-Farnesyl diphosphate + 8 Isopentenyl diphosphate <=> di-trans,poly-cis-Undecaprenyl diphosphate + 8 Diphosphate (R06447, EC 2.5.1.31). Catalysed by undecaprenyl diphosphate synthase: STAQ_24140.
- trans,trans-Farnesyl diphosphate => all-trans-Octaprenyl diphosphate. trans,trans-Farnesyl diphosphate + 5 Isopentenyl diphosphate <=> all-trans-Octaprenyl diphosphate + 5 Diphosphate (R09248, EC 2.5.1.90). Catalysed by octaprenyl-diphosphate synthase: STAQ_32300.

Compounds on the reference map, across all species
Pyruvate; Acetyl-CoA; D-Glyceraldehyde 3-phosphate; Isopentenyl diphosphate; Dimethylallyl diphosphate; Acetoacetyl-CoA; Geranyl diphosphate; Geranylgeranyl diphosphate; (S)-3-Hydroxy-3-methylglutaryl-CoA; (R)-Mevalonate; trans,trans-Farnesyl diphosphate; (R)-5-Phosphomevalonate; (2E,6E)-Farnesol; (R)-5-Diphosphomevalonate; all-trans-Hexaprenyl diphosphate; cis-1,4-Polyisoprene; 2-trans,6-trans-Farnesal; all-trans-Nonaprenyl diphosphate; all-trans-Octaprenyl diphosphate; all-trans-Heptaprenyl diphosphate; all-trans-Pentaprenyl diphosphate; Protein C-terminal S-farnesyl-L-cysteine; di-trans,poly-cis-Undecaprenyl diphosphate; Protein C-terminal S-farnesyl-L-cysteine methyl ester; Phytyl diphosphate; ditrans,polycis-Polyprenyl diphosphate; Polyprenol; 2-C-Methyl-D-erythritol 4-phosphate; 4-(Cytidine 5'-diphospho)-2-C-methyl-D-erythritol; 2-Phospho-4-(cytidine 5'-diphospho)-2-C-methyl-D-erythritol; 1-Deoxy-D-xylulose 5-phosphate; 2-C-Methyl-D-erythritol 2,4-cyclodiphosphate; 1-Hydroxy-2-methyl-2-butenyl 4-diphosphate; Isoprene; 2-cis,6-trans-Farnesyl diphosphate; all-trans-Decaprenyl diphosphate; trans,octacis-Decaprenyl diphosphate; Farnesylcysteine; 2-cis,6-cis-Farnesyl diphosphate; tritrans,heptacis-Undecaprenyl diphosphate; trans,polycis-Polyprenyl diphosphate; S-Farnesyl protein; trans,trans-Farnesyl phosphate; Isopentenyl phosphate; (R)-Mevalonate 3-phosphate; (R)-Mevalonate 3,5-bisphosphate; trans-Anhydromevalonate 5-phosphate

Related pathways
- Glycolysis / Gluconeogenesis; Ubiquinone and other terpenoid-quinone biosynthesis; Cysteine and methionine metabolism; Carotenoid biosynthesis
